# C5-Branched dibasic acid metabolism - Gimesia benthica
KEGG pathway gim00660
Organism: Gimesia benthica (Prokaryotes > Bacteria > Planctomycetota > Gimesia)
Derived from the reference map by orthology, which does not show that the pathway is active here.
Class: Metabolism > Carbohydrate metabolism

Isoleucine biosynthesis, pyruvate => 2-oxobutanoate (module M00535, partly present)
1) Pyruvate => (R)-2-Methylmalate. Reaction R07399. No gene is listed for this step.
2) (R)-2-Methylmalate <=> 2-Methylmaleate. (R)-2-Methylmalate <=> 2-Methylmaleate + H2O (R03896, EC 4.2.1.35). Catalysed by 3-isopropylmalate/(R)-2-methylmalate dehydratase large subunit: leuC (F1728_30145); 3-isopropylmalate/(R)-2-methylmalate dehydratase small subunit: leuD (F1728_30140).
3) 2-Methylmaleate <=> D-erythro-3-Methylmalate. 2-Methylmaleate + H2O <=> D-erythro-3-Methylmalate (R03898, EC 4.2.1.35). Catalysed by 3-isopropylmalate/(R)-2-methylmalate dehydratase large subunit: leuC; 3-isopropylmalate/(R)-2-methylmalate dehydratase small subunit: leuD.
4) D-erythro-3-Methylmalate <=> 2-Oxobutanoate. 2-Oxobutanoate + CO2 + NADH + H+ <=> D-erythro-3-Methylmalate + NAD+ (R00994, EC 1.1.1.85). Catalysed by 3-isopropylmalate dehydrogenase: leuB (F1728_30615).

Further reactions
- Pyruvate => Parapyruvate. Parapyruvate <=> 2 Pyruvate (R00008, EC 4.1.3.17). Catalysed by 4-hydroxy-4-methyl-2-oxoglutarate aldolase: F1728_20760.
- Pyruvate => (S)-2-Acetolactate. (S)-2-Acetolactate + CO2 <=> 2 Pyruvate (R00226, EC 2.2.1.6). Catalysed by acetolactate synthase I/II/III large subunit: ilvB (F1728_16055); acetolactate synthase I/III small subunit: ilvN (F1728_30510).
- Itaconate <=> Itaconyl-CoA. ATP + Itaconate + CoA <=> ADP + Orthophosphate + Itaconyl-CoA (R02404, EC 6.2.1.5). Catalysed by succinyl-CoA synthetase alpha subunit: sucD (F1728_08080); succinyl-CoA synthetase beta subunit: sucC (F1728_08085).
